A KEGG organism pathway
Organism: Leptotrichia alba (Prokaryotes > Bacteria > Fusobacteriota > Leptotrichia)
The steps and any description are KEGG's general ones. This genome's genes are matched to them by orthology.
Only part of this genome's gene assignments is listed here.

Reactions
  (R)-Lipoate => Lipoyl-AMP. ATP + (R)-Lipoate <=> Diphosphate + Lipoyl-AMP (R07770, EC 6.3.1.20). Catalysed by lipoate---protein ligase: AB8B28_02955.
  Octanoic acid => [Lipoyl-carrier protein E2]-N6-octanoyl-L-lysine. ATP + Octanoic acid + Lipoyl-carrier protein E2 <=> [Lipoyl-carrier protein E2]-N6-octanoyl-L-lysine + AMP + Diphosphate (R12429, EC 6.3.1.20). Catalysed by lipoate---protein ligase: AB8B28_02955.
  (R)-Lipoate => Lipoylprotein. ATP + (R)-Lipoate + Glycine cleavage system H <=> Lipoylprotein + AMP + Diphosphate (R12433, EC 6.3.1.20). Catalysed by lipoate---protein ligase: AB8B28_02955.
  Dihydrolipoate => Dihydrolipoyl-AMP. ATP + Dihydrolipoate <=> Dihydrolipoyl-AMP + Diphosphate (R12434). Catalysed by lipoate---protein ligase: AB8B28_02955.
  (R)-Lipoate => Enzyme N6-(lipoyl)lysine. ATP + (R)-Lipoate + Lipoyl-carrier protein E2 <=> Enzyme N6-(lipoyl)lysine + AMP + Diphosphate (R12449, EC 6.3.1.20). Catalysed by lipoate---protein ligase: AB8B28_02955.

The pathway described above: Lipoic acid metabolism - Leptotrichia alba
KEGG pathway lala00785
Class: Metabolism > Metabolism of cofactors and vitamins

Modules complete in this genome
  Pyruvate oxidation, pyruvate => acetyl-CoA (M00307)
